# Phagosome - Nicotiana tabacum (common tobacco)
KEGG pathway nta04145
Organism: Nicotiana tabacum (common tobacco) (Eukaryotes > Plants > Eudicots > Nightshade family)
The steps and any description are KEGG's general ones. This genome's genes are matched to them by orthology.
Class: Cellular Processes > Transport and catabolism

## Interactions and regulation (reference wiring, genes placed by orthology)
Rab5b group (Rab5b, 107761718 [RAB5C], 107815724 [RAB5C], Nt-rab5, 107823571 [RAB5C]) binds PI3K/107788462 [PIK3C3].
107759954 [RAB7A] group (107759954 [RAB7A], 107762673 [RAB7A], Nt-rab7c, Nt-rab7a, 107785073 [RAB7A], 107787247 [RAB7A], 107793441 [RAB7A], 107795378 [RAB7A], 107815360 [RAB7A], 107820384 [RAB7A], 107823953 [RAB7A], 107828863 [RAB7A]) binds the complex of TUA5 group (TUA5, tubA2, BYtuba, tubA3, 107762878 [TUBA], 107788415 [TUBA], 107800766 [TUBA], 107823267 [TUBA], 107826406 [TUBA], 107830587 [TUBA]) + TUB8 group (TUB8, TUB1, TUB6, 107763431 [TUBB], 107775153 [TUBB], 107780090 [TUBB], 107783308 [TUBB], 107784542 [TUBB], 107786877 [TUBB], 107802214 [TUBB], 107813801 [TUBB], 107814855 [TUBB], 107815756 [TUBB], 107816149 [TUBB], 107818269 [TUBB], 107823471 [TUBB], 107826880 [TUBB], 107828954 [TUBB], 107832837 [TUBB]).
TUA5 group binds TUB8 group.

## Genes
107788462: phosphatidylinositol 3-kinase, root isoform-like [K00914; EC 2.7.1.137]
PI3K (107795370): phosphatidylinositol 3-kinase, root isoform [K00914; EC 2.7.1.137]
107763311: putative 1-phosphatidylinositol-3-phosphate 5-kinase FAB1C [K00921; EC 2.7.1.150]
107766204: putative 1-phosphatidylinositol-3-phosphate 5-kinase FAB1C [K00921; EC 2.7.1.150]
107770585: putative 1-phosphatidylinositol-3-phosphate 5-kinase FAB1D [K00921; EC 2.7.1.150]
107777281: 1-phosphatidylinositol-3-phosphate 5-kinase FAB1B-like [K00921; EC 2.7.1.150]
107779577: 1-phosphatidylinositol-3-phosphate 5-kinase FAB1A-like [K00921; EC 2.7.1.150]
107781803: putative 1-phosphatidylinositol-3-phosphate 5-kinase FAB1D [K00921; EC 2.7.1.150]
107787697: putative 1-phosphatidylinositol-3-phosphate 5-kinase FAB1C [K00921; EC 2.7.1.150]
107790510: putative 1-phosphatidylinositol-3-phosphate 5-kinase FAB1D [K00921; EC 2.7.1.150]
107794631: putative 1-phosphatidylinositol-3-phosphate 5-kinase FAB1D [K00921; EC 2.7.1.150]
107805475: 1-phosphatidylinositol-3-phosphate 5-kinase FAB1B-like [K00921; EC 2.7.1.150]
107811404: 1-phosphatidylinositol-3-phosphate 5-kinase FAB1B-like [K00921; EC 2.7.1.150]
107815166: putative 1-phosphatidylinositol-3-phosphate 5-kinase FAB1C [K00921; EC 2.7.1.150]
107821235: 1-phosphatidylinositol-3-phosphate 5-kinase FAB1B-like [K00921; EC 2.7.1.150]
107823115: 1-phosphatidylinositol-3-phosphate 5-kinase FAB1B-like [K00921; EC 2.7.1.150]
107828814: putative 1-phosphatidylinositol-3-phosphate 5-kinase FAB1D [K00921; EC 2.7.1.150]
107783297: cathepsin B-like [K01363; EC 3.4.22.1]
107783298: cathepsin B-like [K01363; EC 3.4.22.1]
107830479: cathepsin B-like [K01363; EC 3.4.22.1]
107830480: cathepsin B-like [K01363; EC 3.4.22.1]
107772803: dynamin-2A-like [K01528; EC 3.6.5.5]
107785713: dynamin-2A-like [K01528; EC 3.6.5.5]
107796199: dynamin-2A-like [K01528; EC 3.6.5.5]
107806595: dynamin-2A-like [K01528; EC 3.6.5.5]
107783503: V-type proton ATPase subunit H-like [K02144]
107828022: V-type proton ATPase subunit H-like [K02144]
107782425: V-type proton ATPase catalytic subunit A-like [K02145; EC 7.1.2.2]
107809443: V-type proton ATPase catalytic subunit A-like [K02145; EC 7.1.2.2]
107818091: V-type proton ATPase catalytic subunit A [K02145; EC 7.1.2.2]
107827110: V-type proton ATPase catalytic subunit A-like [K02145; EC 7.1.2.2]
107761463: V-type proton ATPase subunit B2-like [K02147]
107765413: V-type proton ATPase subunit B2 [K02147]
107771530: V-type proton ATPase subunit B 2-like [K02147]
107788603: V-type proton ATPase subunit B 2 [K02147]
107805728: V-type proton ATPase subunit B2-like [K02147]
107821330: V-type proton ATPase subunit B2 [K02147]
107786211: V-type proton ATPase subunit D-like [K02149]
107786463: V-type proton ATPase subunit D-like [K02149]
107820819: V-type proton ATPase subunit D-like [K02149]
107760017: V-type proton ATPase subunit E-like [K02150]
107797040: V-type proton ATPase subunit E2-like [K02150]
107808103: V-type proton ATPase subunit F [K02151]
107805274: V-type proton ATPase subunit G 1 [K02152]
107815612: V-type proton ATPase subunit G 1-like [K02152]
107805324: V-type proton ATPase subunit e1-like [K02153]
107779715: V-type proton ATPase subunit a2-like [K02154]
107785482: V-type proton ATPase subunit a1-like [K02154]
107795468: V-type proton ATPase subunit a2-like [K02154]
107796568: V-type proton ATPase subunit a1-like [K02154]
107799704: V-type proton ATPase subunit a2-like [K02154]
107817550: V-type proton ATPase subunit a2-like [K02154]
107817574: V-type proton ATPase subunit a2-like [K02154]
107818994: V-type proton ATPase subunit a1-like [K02154]
107819260: V-type proton ATPase subunit a1-like [K02154]
107763072: V-type proton ATPase subunit c2 [K02155]
107762793: rac-like GTP-binding protein 5 [K04392]
107768360: rac-like GTP-binding protein RHO1 [K04392]
107769585: rac-like GTP-binding protein 5 [K04392]
rac3 (107770528): rac-like GTP-binding protein RAC2 [K04392]
107775977: rac-like GTP-binding protein RAC13 [K04392]
107785818: rac-like GTP-binding protein 5 [K04392]
107787847: rac-like GTP-binding protein RHO1 [K04392]
107791990: rac-like GTP-binding protein 3 [K04392]
107792853: rac-like GTP-binding protein RHO1 [K04392]
NTGP2 (107798337): rac-like GTP-binding protein RHO1 [K04392]
107799203: rac-like GTP-binding protein 5 [K04392]
107806888: rac-like GTP-binding protein 5 [K04392]
107807388: rac-like GTP-binding protein RHO1 [K04392]
NTGP3 (107808327): rac-like GTP-binding protein 5 [K04392]
107809416: rac-like GTP-binding protein RAC13 [K04392]
rac4 (107810713): rac-like GTP-binding protein 3 [K04392]
107828437: rac-like GTP-binding protein ARAC7 [K04392]
rac (107829207): rac-like GTP-binding protein RHO1 [K04392]
rac1 (107830059): rac-like GTP-binding protein ARAC7 [K04392]
107765409: protein transport protein Sec61 subunit gamma-1 [K07342]
107771767: protein transport protein Sec61 subunit gamma-1 [K07342]
107772007: protein transport protein Sec61 subunit gamma-1 [K07342]
107797518: protein transport protein Sec61 subunit gamma-1-like [K07342]
107820348: protein transport protein Sec61 subunit gamma-1 [K07342]
107828295: protein transport protein Sec61 subunit gamma-1 [K07342]
107762878: tubulin alpha-3 chain-like [K07374]
TUA5 (107773558): tubulin alpha-3 chain [K07374]
tubA2 (107781962): tubulin alpha-3 chain [K07374]
107788415: tubulin alpha chain-like [K07374]
BYtuba (107797065): tubulin alpha chain [K07374]
107800766: tubulin alpha chain-like [K07374]
107823267: tubulin alpha-3 chain [K07374]
107826406: tubulin alpha-2 chain-like [K07374]
tubA3 (107827984): tubulin alpha-2 chain-like [K07374]
107830587: tubulin alpha-3 chain-like [K07374]
107763431: tubulin beta chain-like [K07375]
107775153: tubulin beta-2 chain [K07375]
107780090: tubulin beta chain-like [K07375]
TUB8 (107781181): tubulin beta-8 chain-like [K07375]
107783308: tubulin beta-1 chain-like [K07375]
107784542: tubulin beta-2 chain-like [K07375]
107786877: tubulin beta-8 chain-like [K07375]
TUB1 (107791087): tubulin beta-1 chain [K07375]
107802214: tubulin beta-2 chain-like [K07375]
TUB6 (107802579): tubulin beta-1 chain [K07375]
107813801: tubulin beta chain [K07375]
107814855: tubulin beta-1 chain [K07375]
107815756: tubulin beta-1 chain [K07375]
107816149: tubulin beta chain-like [K07375]
107818269: tubulin beta-2 chain-like [K07375]
107823471: tubulin beta-1 chain-like [K07375]
107826880: tubulin beta-1 chain [K07375]
107828954: tubulin beta-2 chain-like [K07375]
107832837: tubulin beta-2 chain-like [K07375]
107761718: ras-related protein RHN1 [K07889]
Rab5b (107794083): ras-related protein RABF1 [K07889]
107815724: ras-related protein RHN1-like [K07889]
Nt-rab5 (107822982): ras-related protein Rab5 [K07889]
107823571: ras-related protein RABF1-like [K07889]
107759954: ras-related protein Rab7-like [K07897; EC 3.6.5.2]
107762673: ras-related protein Rab7-like [K07897; EC 3.6.5.2]
Nt-rab7c (107764770): ras-related protein Rab7-like [K07897; EC 3.6.5.2]
Nt-rab7a (107774659): ras-related protein Rab7 [K07897; EC 3.6.5.2]
107785073: ras-related protein Rab7-like [K07897; EC 3.6.5.2]
107787247: ras-related protein Rab7-like [K07897; EC 3.6.5.2]
107793441: ras-related protein RABG3f [K07897; EC 3.6.5.2]
107795378: ras-related protein Rab7-like [K07897; EC 3.6.5.2]
107815360: ras-related protein Rab7-like [K07897; EC 3.6.5.2]
107820384: ras-related protein Rab7-like [K07897; EC 3.6.5.2]
107823953: ras-related protein Rab7 [K07897; EC 3.6.5.2]
107828863: ras-related protein RABG3f-like [K07897; EC 3.6.5.2]
107772248: calnexin homolog 1-like [K08054]
107773601: calnexin homolog 1-like [K08054]
107822295: calnexin homolog 1-like [K08054]
107827548: calnexin homolog 1-like [K08054]
107761714: calreticulin-like [K08057]
107769282: calreticulin-3-like [K08057]
107776924: calreticulin-3-like [K08057]
107779794: calreticulin-3-like [K08057]
107809051: calreticulin-3-like [K08057]
107814655: calreticulin [K08057]
VPS15 (107792939): phosphoinositide 3-kinase regulatory subunit 4-like [K08333; EC 2.7.11.1]
107796379: phosphoinositide 3-kinase regulatory subunit 4-like [K08333; EC 2.7.11.1]
ATG6 (107784737): beclin-1-like protein [K08334]
ATG6 (107828723): beclin-1-like protein [K08334]
107770477: ubiquitin-like protein ATG12 [K08336]
107781400: ubiquitin-like protein ATG12 [K08336]
107787591: ubiquitin-like modifier-activating enzyme atg7 [K08337]
107799976: ubiquitin-like modifier-activating enzyme atg7 [K08337]
107783683: autophagy protein 5-like [K08339]
ATG5 (107810645): autophagy protein 5 [K08339]
107769966: autophagy-related protein 8C [K08341]
107771520: autophagy-related protein 8i-like [K08341]
107776651: autophagy-related protein 8f-like [K08341]
107779211: autophagy-related protein 8C-like [K08341]
107782293: autophagy-related protein 8C [K08341]
107789277: autophagy-related protein 8C-like [K08341]
ATG8e (107799660): autophagy-related protein 8C-like [K08341]
ATG8a (107810247): autophagy-related protein 8C [K08341]
ATG8b (107813623): autophagy-related protein 8f-like [K08341]
ATG8c (107815935): autophagy-related protein 8f-like [K08341]
107818044: autophagy-related protein 8C [K08341]
ATG8d (107825808): autophagy-related protein 8C-like [K08341]
107826276: autophagy-related protein 8f [K08341]
107768603: cysteine protease ATG4-like [K08342; EC 3.4.22.-]
ATG4 (107830682): cysteine protease ATG4-like [K08342; EC 3.4.22.-]
107772206: autophagy-related protein 3-like [K08343]
107777672: autophagy-related protein 3-like [K08343]
107780250: autophagy-related protein 3-like [K08343]
107783354: autophagy-related protein 3-like [K08343]
107794515: autophagy-related protein 3 [K08343]
107793450: syntaxin-81-like [K08492]
107822456: syntaxin-81-like [K08492]
107829097: syntaxin-81-like [K08492]
107765085: vesicle-associated membrane protein 714 [K08515]
107767297: vesicle-associated membrane protein 711-like [K08515]
107775789: vesicle-associated membrane protein 711 [K08515]
107802062: vesicle-associated membrane protein 714-like [K08515]
107802228: vesicle-associated membrane protein 711-like [K08515]
107807938: vesicle-associated membrane protein 711-like [K08515]
107815155: vesicle-associated membrane protein 722 [K08515]
107792587: 25.3 kDa vesicle transport protein-like [K08517]
107799411: 25.3 kDa vesicle transport protein-like [K08517]
107801311: 25.3 kDa vesicle transport protein-like [K08517]
107805259: 25.3 kDa vesicle transport protein [K08517]
107806011: 25.3 kDa vesicle transport protein-like [K08517]
107809923: 25.3 kDa vesicle transport protein-like [K08517]
107811242: 25.3 kDa vesicle transport protein-like [K08517]
107828180: 25.3 kDa vesicle transport protein-like [K08517]
107763814: protein transport protein Sec61 subunit beta-like [K09481]
107764466: protein transport protein Sec61 subunit beta-like [K09481]
107780675: protein transport protein Sec61 subunit beta-like [K09481]
107802702: protein transport protein Sec61 subunit beta-like [K09481]
107804618: protein transport protein Sec61 subunit beta-like [K09481]
107816002: protein transport protein Sec61 subunit beta-like [K09481]
107766468: dynein light chain, cytoplasmic-like [K10418]
107770262: dynein light chain LC6, flagellar outer arm-like [K10418]
107771111: dynein light chain LC6, flagellar outer arm-like [K10418]
107787661: dynein light chain 1, cytoplasmic-like [K10418]
107791272: dynein light chain LC6, flagellar outer arm-like [K10418]
107791718: uncharacterized LOC107791718 [K10418]
107792234: dynein light chain 1, cytoplasmic-like [K10418]
107810316: dynein light chain 1, cytoplasmic-like [K10418]
107811542: dynein light chain, cytoplasmic-like [K10418]
107811917: dynein light chain LC6, flagellar outer arm [K10418]
107813340: dynein light chain 1, cytoplasmic-like [K10418]
107815305: dynein light chain LC6, flagellar outer arm-like [K10418]
107815354: dynein light chain 1, cytoplasmic-like [K10418]
107828117: dynein light chain, cytoplasmic-like [K10418]
107832556: uncharacterized LOC107832556 [K10418]
142171817: uncharacterized protein LOC142171817 [K10418]
107774575: preprotein translocase subunit SECY, chloroplastic-like [K10956]
107788151: preprotein translocase subunit SCY1, chloroplastic-like [K10956]
107792495: protein transport protein Sec61 subunit alpha-like [K10956]
107804300: protein transport protein Sec61 subunit alpha-like [K10956]
107807662: protein transport protein Sec61 subunit alpha-like [K10956]
107828481: protein transport protein Sec61 subunit alpha-like [K10956]
107771813: autophagy-related protein 16-like [K17890]
107815480: autophagy-related protein 16-like [K17890]
107829347: vacuolar protein sorting-associated protein 9A-like [K20131]
107831518: vacuolar protein sorting-associated protein 9A-like [K20131]
107814755: vacuolar protein-sorting-associated protein 11 homolog [K20179]
107819023: vacuolar protein-sorting-associated protein 11 homolog [K20179]
107798004: protein VACUOLELESS1-like [K20180]
107828785: protein VACUOLELESS1-like [K20180]
107813064: vacuolar protein sorting-associated protein 18 homolog [K20181]
107823199: vacuolar protein sorting-associated protein 18 homolog [K20181]
107826915: vacuolar protein sorting-associated protein 18 homolog [K20181]
107829786: vacuolar protein sorting-associated protein 18 homolog [K20181]
107798867: vacuolar protein-sorting-associated protein 33 homolog [K20182]
107822287: vacuolar protein-sorting-associated protein 33 homolog [K20182]
107769880: vam6/Vps39-like protein [K20183]
107777091: vam6/Vps39-like protein [K20183]
107783405: vacuolar protein sorting-associated protein 41 homolog [K20184]
107799899: vacuolar protein sorting-associated protein 41 homolog [K20184]
107824904: vacuolar protein sorting-associated protein 41 homolog [K20184]
107764450: protein SAND-like [K20195]
107803393: protein SAND-like [K20195]
107818978: protein SAND-like [K20195]
107831467: vacuolar fusion protein MON1 homolog A-like [K20195]
107772288: UV radiation resistance-associated gene protein-like [K21249]
107800797: UV radiation resistance-associated gene protein-like [K21249]
107823182: voltage-gated hydrogen channel 1 [K22644]
107816536: vacuolar fusion protein CCZ1 homolog [K27045]
107820245: vacuolar fusion protein CCZ1 homolog [K27045]
